1D-myo-inositol hexakisphosphate biosynthesis IV (Dictyostelium) in Minicystis rosea
Subsystem of Minicystis-rosea (paromita98/RECONSTRUCTION-OF-GENOME-SCALE-METABOLIC-MODEL), a genome-scale metabolic model of Minicystis rosea. It holds 4 reactions and 2 genes.

reaction | equation | compartment | EC | gene rule | PMID
1D-myo-inositol-3-phosphate lyase (isomerizing) | D-glucose-6-phosphate ⇌ Inositol 3-phosphate | cytosol | 5.5.1.4 | NZ_CP016211_1_11679143_11680312 or NZ_CP016211_1_931383_930208 | -
1D-myo-inositol-3-phosphate lyase (isomerizing) | 6-O-phosphonato-alpha-D-glucopyranose ⇌ Inositol 3-phosphate | cytosol | 5.5.1.4 | NZ_CP016211_1_11679143_11680312 or NZ_CP016211_1_931383_930208 | -
1D-myo-inositol-3-phosphate lyase (isomerizing) | beta-D-Glucose 6-phosphate ⇌ Inositol 3-phosphate | cytosol | 5.5.1.4 | NZ_CP016211_1_11679143_11680312 or NZ_CP016211_1_931383_930208 | -
myo-Inositol Synthesis | H2O + D-glucose-6-phosphate → Phosphate + L-Inositol | cytosol | 5.5.1.4 | NZ_CP016211_1_11679143_11680312 or NZ_CP016211_1_931383_930208 | -

Genes: NZ_CP016211_1_11679143_11680312, NZ_CP016211_1_931383_930208